glutaryl-CoA degradation in Roseitalea porphyridii
Subsystem of Roseitalea-porphyridii (paromita98/RECONSTRUCTION-OF-GENOME-SCALE-METABOLIC-MODEL), a genome-scale metabolic model of Roseitalea porphyridii. It holds 25 reactions and 7 genes.

1. Acetyl-CoA:acetyl-CoA C-acetyltransferase, EC 2.3.1.9
   2 Acetyl-CoA <-> CoA + Acetoacetyl-CoA  (cytosol)
   Genes: NZ_CP036532_1_2287126_2288313 or NZ_CP036532_1_377404_378609 or NZ_CP036532_1_97785_96613

2. (S)-3-Hydroxybutanoyl-CoA:NAD+ oxidoreductase, EC 1.1.1.35
   NAD + (S)-3-Hydroxybutyryl-CoA <-> H+ + NADH + Acetoacetyl-CoA  (cytosol)
   Genes: NZ_CP036532_1_2273788_2271812 or NZ_CP036532_1_379299_381452

3. butanoyl-CoA:acetyl-CoA C-butanoyltransferase, EC 2.3.1.9, 2.3.1.16
   Acetyl-CoA + Butyryl-CoA <-> CoA + 3-Oxohexanoyl-CoA  (cytosol)

4. (S)-Hydroxyhexanoyl-CoA:NAD+ oxidoreductase, EC 1.1.1.35
   NAD + (S)-Hydroxyhexanoyl-CoA <-> H+ + NADH + 3-Oxohexanoyl-CoA  (cytosol)
   Genes: NZ_CP036532_1_2273788_2271812 or NZ_CP036532_1_379299_381452

5. Glutaryl-CoA:(acceptor) 2,3-oxidoreductase (decarboxylating), EC 1.3.8.6
   H+ + FAD + Glutaryl-CoA -> CO2 + Crotonyl-CoA + FADH2  (cytosol)
   Genes: NZ_CP036532_1_2388507_2387344

6. (S)-3-Hydroxybutanoyl-CoA hydro-lyase, EC 4.2.1.150
   (S)-3-Hydroxybutyryl-CoA <-> H2O + Crotonyl-CoA  (cytosol)

7. (3R)-3-Hydroxybutanoyl-CoA hydro-lyase, EC 4.2.1.150
   (R)-3-Hydroxybutanoyl-CoA <-> H2O + Crotonyl-CoA  (cytosol)

8. rxn03874, EC 4.2.1.150
   H2O + H+ + Crotonyl-CoA <-> 3-Hydroxybutanoyl-CoA  (cytosol)

9. (S)-3-Hydroxyhexadecanoyl-CoA:NAD+ oxidoreductase, EC 1.1.1.35
   NAD + (S)-3-Hydroxyhexadecanoyl-CoA <-> H+ + NADH + 3-Oxopalmitoyl-CoA  (cytosol)
   Genes: NZ_CP036532_1_2273788_2271812 or NZ_CP036532_1_379299_381452

10. (S)-3-Hydroxydodecanoyl-CoA:NAD+ oxidoreductase, EC 1.1.1.35
   NAD + (S)-3-Hydroxydodecanoyl-CoA <-> H+ + NADH + 3-Oxododecanoyl-CoA  (cytosol)
   Genes: NZ_CP036532_1_2273788_2271812 or NZ_CP036532_1_379299_381452

11. (S)-Hydroxydecanoyl-CoA:NAD+ oxidoreductase, EC 1.1.1.35
   NAD + (S)-Hydroxydecanoyl-CoA <-> H+ + NADH + 3-Oxodecanoyl-CoA  (cytosol)
   Genes: NZ_CP036532_1_2273788_2271812 or NZ_CP036532_1_379299_381452

12. (S)-Hydroxyoctanoyl-CoA:NAD+ oxidoreductase, EC 1.1.1.35
   NAD + (S)-Hydroxyoctanoyl-CoA <-> H+ + NADH + 3-Oxooctanoyl-CoA  (cytosol)
   Genes: NZ_CP036532_1_2273788_2271812 or NZ_CP036532_1_379299_381452

13. 3alpha,7alpha,24-trihydroxy-5beta-cholestanoyl-CoA:NAD+ oxidoreductase, EC 1.1.1.35
   NAD + 3alpha,7alpha,24-Trihydroxy-5beta-cholestanoyl-CoA <-> H+ + NADH + 3alpha,7alpha-Dihydroxy-5beta-24-oxocholestanoyl-CoA  (cytosol)
   Genes: NZ_CP036532_1_2273788_2271812 or NZ_CP036532_1_379299_381452

14. 3alpha,7alpha,12alpha,24-tetrahydroxy-5beta-cholestanoyl-CoA:NAD+ oxidoreductase, EC 1.1.1.35
   NAD + 3alpha,7alpha,12alpha,24-Tetrahydroxy-5beta-cholestanoyl-CoA <-> H+ + NADH + 3alpha,7alpha,12alpha-Trihydroxy-5beta-24-oxocholestanoyl-CoA  (cytosol)
   Genes: NZ_CP036532_1_2273788_2271812 or NZ_CP036532_1_379299_381452

15. 3alpha,7alpha,12alpha,24-tetrahydroxy-5beta-cholestanoyl-CoA:NAD+ oxidoreductase, EC 1.1.1.35
   NAD + (24R,25R)-3alpha,7alpha,12alpha,24-Tetrahydroxy-5beta-cholestan-26- oyl-CoA <-> H+ + NADH + 3alpha,7alpha,12alpha-Trihydroxy-5beta-24-oxocholestanoyl-CoA  (cytosol)
   Genes: NZ_CP036532_1_2273788_2271812 or NZ_CP036532_1_379299_381452

16. (3S)-3-Hydroxyacyl-CoA:NAD+ oxidoreductase, EC 1.1.1.35
   NAD + (Hydroxymethylphenyl)succinyl-CoA <-> H+ + NADH + Benzoylsuccinyl-CoA  (cytosol)
   Genes: NZ_CP036532_1_2273788_2271812 or NZ_CP036532_1_379299_381452

17. (S)-3-hydroxyacyl-CoA:NAD+ oxidoreductase, EC 1.1.1.35
   H+ + NADH + 3-Oxoadipyl-CoA -> NAD + (3S)-3-Hydroxyadipyl-CoA  (cytosol)
   Genes: NZ_CP036532_1_2273788_2271812 or NZ_CP036532_1_379299_381452

18. (3S)-3-Hydroxyacyl-CoA:NAD+ oxidoreductase, EC 1.1.1.35
   NAD + (S)-3-Hydroxyacyl-CoA <-> H+ + NADH + 3-Oxoacyl-CoA  (cytosol)
   Genes: NZ_CP036532_1_2273788_2271812 or NZ_CP036532_1_379299_381452

19. (S)-3-Hydroxytetradecanoyl-CoA:NAD+ oxidoreductase, EC 1.1.1.35
   H+ + NADH + 3-Oxotetradecanoyl-CoA -> NAD + (S)-3-Hydroxytetradecanoyl-CoA  (cytosol)
   Genes: NZ_CP036532_1_2273788_2271812 or NZ_CP036532_1_379299_381452

20. rxn07680, EC 1.1.1.35
   NAD + 3-Hydroxy-OPC8-CoA <-> H+ + NADH + 3-Oxo-OPC8-CoA  (cytosol)
   Genes: NZ_CP036532_1_2273788_2271812 or NZ_CP036532_1_379299_381452

21. rxn07684, EC 1.1.1.35
   NAD + 3-Hydroxy-OPC6-CoA <-> H+ + NADH + 3-Oxo-OPC6-CoA  (cytosol)
   Genes: NZ_CP036532_1_2273788_2271812 or NZ_CP036532_1_379299_381452

22. rxn07688, EC 1.1.1.35
   NAD + 3-Hydroxy-OPC4-CoA <-> H+ + NADH + 3-Oxo-OPC4-CoA  (cytosol)
   Genes: NZ_CP036532_1_2273788_2271812 or NZ_CP036532_1_379299_381452

23. 3-hydroxy-5-methylhex-4-enoyl-CoA:NAD+ oxidoreductase, EC 1.1.1.35
   NAD + 3-Hydroxy-5-methylhex-4-enoyl-CoA <-> H+ + NADH + 5-Methyl-3-oxo-4-hexenoyl-CoA  (cytosol)
   Genes: NZ_CP036532_1_2273788_2271812 or NZ_CP036532_1_379299_381452

24. 3-hydroxyacyl-CoA dehydrogenase (3-oxooctadecanoyl-CoA), EC 1.1.1.35
   NAD + (S)-3-Hydroxyoctadecanoyl-CoA -> H+ + NADH + 3-Oxostearoyl-CoA  (cytosol)
   Genes: NZ_CP036532_1_2273788_2271812 or NZ_CP036532_1_379299_381452

25. 3-Hydroxy-2-methylpropanoate:NAD+ oxidoreductase, EC 1.1.1.35
   NAD + (2R)-3-hydroxy-2-methylpropanoate <-> H+ + NADH + (2S)-2-methyl-3-oxopropanoate  (cytosol)
   Genes: NZ_CP036532_1_2273788_2271812 or NZ_CP036532_1_379299_381452 or NZ_CP036532_1_904316_905152

Genes: NZ_CP036532_1_2287126_2288313, NZ_CP036532_1_377404_378609, NZ_CP036532_1_97785_96613, NZ_CP036532_1_2273788_2271812, NZ_CP036532_1_379299_381452, NZ_CP036532_1_2388507_2387344, NZ_CP036532_1_904316_905152